DTDP-L-rhamnose biosynthesis in Oceanibaculum indicum P24

Class: Carbohydrate biosynthesis. Proteins placed by automatic annotation (unreviewed entries).

Member: dTDP-4-dehydrorhamnose 3,5-epimerase (EC 5.1.3.13). Genes: P24_17947 (K2IZ29), P24_05777 (K2J2R2)
  dTDP-4-dehydro-6-deoxy-alpha-D-glucose = dTDP-4-dehydro-beta-L-rhamnose [RHEA:16969]
Member: dTDP-4-dehydrorhamnose reductase (EC 1.1.1.133). Genes: P24_05787 (K2JPW4)
  dTDP-beta-L-rhamnose + NADP(+) = dTDP-4-dehydro-beta-L-rhamnose + NADPH + H(+) [RHEA:21796]
